Leukotriene B4 biosynthesis in Dromaius novaehollandiae

Class: Lipid metabolism. Proteins placed by automatic annotation (unreviewed entries).

Member: leukotriene-A4 hydrolase (EC 3.3.2.6). Genes: LTA4H (A0A8C4JZQ5)
  leukotriene A4 + H2O = leukotriene B4 [RHEA:22324]
